Kievitone biosynthesis

Organism: Brassica oleracea
Source: Plant Reactome R-BOL-1119569

Inferred computationally, by protein orthology, from the curated rice pathway; names of forms and residue numbers follow that pathway's proteins.

Part of: Secondary metabolism

Steps:

1. 2'-hydroxygenistein+dimethylallyl-PP->2,3-dehydrokievitone+diphosphate
Reaction: 2'-hydroxygenistein + DMAPP => 2,3-dehydrokievitone + PPi
Compartment: cytosol
Catalysed by: Homologues of polyprenyl synthetase (LOC_OS01G50760.1) [plastid stroma], dimethylallyltranstransferase activity (EC 2.5.1.1)
Where:
  DMAPP = prenyl diphosphate
  Homologues of polyprenyl synthetase (LOC_OS01G50760.1) = any of LOC106324731, LOC106303557

Participating genes (2): LOC106303557, LOC106324731